# Lysine biosynthesis - Microbacterium neungamense
KEGG pathway mnf00300
Organism: Microbacterium neungamense (Prokaryotes > Bacteria > Actinomycetota > Microbacterium)
Derived from the reference map by orthology, which does not show that the pathway is active here.
Class: Metabolism > Amino acid metabolism

[Lysine biosynthesis, succinyl-DAP pathway, aspartate => lysine (module M00016, partly present)]
1. L-Aspartate => 4-Phospho-L-aspartate. ATP + L-Aspartate <=> ADP + 4-Phospho-L-aspartate (R00480, EC 2.7.2.4). Catalysed by aspartate kinase: JSY13_09955.
2. 4-Phospho-L-aspartate => L-Aspartate 4-semialdehyde. Reaction R02291. No gene is listed for this step.
3. L-Aspartate 4-semialdehyde => (2S,4S)-4-Hydroxy-2,3,4,5-tetrahydrodipicolinate. L-Aspartate 4-semialdehyde + Pyruvate <=> (2S,4S)-4-Hydroxy-2,3,4,5-tetrahydrodipicolinate + H2O (R10147, EC 4.3.3.7). Catalysed by 4-hydroxy-tetrahydrodipicolinate synthase: dapA (JSY13_04915), JSY13_11785.
4. (2S,4S)-4-Hydroxy-2,3,4,5-tetrahydrodipicolinate => 2,3,4,5-Tetrahydrodipicolinate. 2,3,4,5-Tetrahydrodipicolinate + NAD+ + H2O <=> (2S,4S)-4-Hydroxy-2,3,4,5-tetrahydrodipicolinate + NADH + H+ (R04198, EC 1.17.1.8). Catalysed by 4-hydroxy-tetrahydrodipicolinate reductase: dapB (JSY13_04870). Alternatively: 2,3,4,5-Tetrahydrodipicolinate + NADP+ + H2O <=> (2S,4S)-4-Hydroxy-2,3,4,5-tetrahydrodipicolinate + NADPH + H+ (R04199, EC 1.17.1.8). Catalysed by 4-hydroxy-tetrahydrodipicolinate reductase: dapB.
5. 2,3,4,5-Tetrahydrodipicolinate => N-Succinyl-2-L-amino-6-oxoheptanedioate. Succinyl-CoA + 2,3,4,5-Tetrahydrodipicolinate + H2O <=> CoA + N-Succinyl-2-L-amino-6-oxoheptanedioate (R04365, EC 2.3.1.117). Catalysed by 2,3,4,5-tetrahydropyridine-2,6-dicarboxylate N-succinyltransferase: dapD (JSY13_03600).
6. N-Succinyl-2-L-amino-6-oxoheptanedioate <=> N-Succinyl-LL-2,6-diaminoheptanedioate. N-Succinyl-LL-2,6-diaminoheptanedioate + 2-Oxoglutarate <=> N-Succinyl-2-L-amino-6-oxoheptanedioate + L-Glutamate (R04475, EC 2.6.1.17). Catalysed by acetylornithine/N-succinyldiaminopimelate aminotransferase: JSY13_08370; N-succinyldiaminopimelate aminotransferase: JSY13_03775.
7. N-Succinyl-LL-2,6-diaminoheptanedioate => LL-2,6-Diaminoheptanedioate. N-Succinyl-LL-2,6-diaminoheptanedioate + H2O <=> Succinate + LL-2,6-Diaminoheptanedioate (R02734, EC 3.5.1.18). Catalysed by succinyl-diaminopimelate desuccinylase: JSY13_03605.
8. LL-2,6-Diaminoheptanedioate <=> meso-2,6-Diaminoheptanedioate (R02735, EC 5.1.1.7). Catalysed by diaminopimelate epimerase: JSY13_04975.
9. meso-2,6-Diaminoheptanedioate => L-Lysine. meso-2,6-Diaminoheptanedioate <=> L-Lysine + CO2 (R00451, EC 4.1.1.20). Catalysed by diaminopimelate decarboxylase: lysA (JSY13_01055), lysA (JSY13_04415).

[Further reactions]
  meso-2,6-Diaminoheptanedioate => UDP-N-acetylmuramoyl-L-alanyl-gamma-D-glutamyl-meso-2,6-diaminopimelate. ATP + UDP-N-acetylmuramoyl-L-alanyl-D-glutamate + meso-2,6-Diaminoheptanedioate <=> ADP + Orthophosphate + UDP-N-acetylmuramoyl-L-alanyl-gamma-D-glutamyl-meso-2,6-diaminopimelate (R02788, EC 6.3.2.13). Catalysed by UDP-N-acetylmuramoyl-L-alanyl-D-glutamate--2,6-diaminopimelate ligase: JSY13_04570.
  UDP-N-acetylmuramoyl-L-alanyl-gamma-D-glutamyl-meso-2,6-diaminopimelate => UDP-N-acetylmuramoyl-L-alanyl-D-glutamyl-6-carboxy-L-lysyl-D-alanyl-D-alanine. ATP + UDP-N-acetylmuramoyl-L-alanyl-gamma-D-glutamyl-meso-2,6-diaminopimelate + D-Alanyl-D-alanine <=> ADP + Orthophosphate + UDP-N-acetylmuramoyl-L-alanyl-D-glutamyl-6-carboxy-L-lysyl-D-alanyl-D-alanine (R04617, EC 6.3.2.10). Catalysed by UDP-N-acetylmuramoyl-tripeptide--D-alanyl-D-alanine ligase: JSY13_07880.
  L-Homoserine <=> L-Aspartate 4-semialdehyde. L-Homoserine + NAD+ <=> L-Aspartate 4-semialdehyde + NADH + H+ (R01773, EC 1.1.1.3). Catalysed by homoserine dehydrogenase: JSY13_04420.
  L-Homoserine <=> L-Aspartate 4-semialdehyde. L-Homoserine + NADP+ <=> L-Aspartate 4-semialdehyde + NADPH + H+ (R01775, EC 1.1.1.3). Catalysed by homoserine dehydrogenase: JSY13_04420.

[Compounds on the reference map, across all species]
Acetyl-CoA; 2-Oxoglutarate; L-Lysine; L-Aspartate; L-Homoserine; 2-Oxoadipate; L-Aspartate 4-semialdehyde; N6-(L-1,3-Dicarboxypropyl)-L-lysine; LL-2,6-Diaminoheptanedioate; meso-2,6-Diaminoheptanedioate; L-2-Aminoadipate; (R)-2-Hydroxybutane-1,2,4-tricarboxylate; 4-Phospho-L-aspartate; L-2-Amino-6-oxoheptanedioate; 2,3,4,5-Tetrahydrodipicolinate; (Z)-But-1-ene-1,2,4-tricarboxylate; L-2-Aminoadipate 6-semialdehyde; N6-Acetyl-LL-2,6-diaminoheptanedioate; N-Succinyl-LL-2,6-diaminoheptanedioate; N-Succinyl-2-L-amino-6-oxoheptanedioate; UDP-N-acetylmuramoyl-L-alanyl-gamma-D-glutamyl-meso-2,6-diaminopimelate; UDP-N-acetylmuramoyl-L-alanyl-D-glutamyl-6-carboxy-L-lysyl-D-alanyl-D-alanine; alpha-Aminoadipoyl-S-acyl enzyme; N-Acetyl-L-2-amino-6-oxopimelate; L-2-Aminoadipate adenylate; Homoisocitrate; L-Pyrrolysine; LysW-gamma-L-alpha-aminoadipate; LysW-gamma-L-alpha-aminoadipyl 6-phosphate; LysW-gamma-L-alpha-aminoadipate 6-semialdehyde; LysW-gamma-L-lysine; (2S,4S)-4-Hydroxy-2,3,4,5-tetrahydrodipicolinate; (2R,3R)-3-Methylornithine; (2R,3R)-3-Methylornithinyl-N6-lysine; (2R,3R)-3-Methylglutamyl-5-semialdehyde-N6-lysine

[Related pathways]
  Glycolysis / Gluconeogenesis; Citrate cycle (TCA cycle); Alanine, aspartate and glutamate metabolism; Glycine, serine and threonine metabolism; Lysine degradation; Peptidoglycan biosynthesis; Pyruvate metabolism
